A KEGG organism pathway
Organism: Janibacter limosus (Prokaryotes > Bacteria > Actinomycetota > Janibacter)
Projected from a reference pathway through KEGG orthologs, so not all of it need apply to this organism.
Only part of this genome's gene assignments is listed here.

[Reactions]
* Cholesterol => Cholest-4-en-3-one. Cholesterol + Oxygen <=> Cholest-4-en-3-one + Hydrogen peroxide (R01459, EC 1.1.3.6). Catalysed by cholesterol oxidase: EXU32_02475, EXU32_14710.
* 3-[(3aS,4S,5R,7aS)-5-Hydroxy-7a-methyl-1-oxooctahydro-1H-inden-4-yl]-3-oxopropanoyl-CoA => Acetyl-CoA + (3aS,4S,5R,7aS)-5-Hydroxy-7a-methyl-1-oxooctahydro-1H-indene-4-carboxyl-CoA. 3-[(3aS,4S,5R,7aS)-5-Hydroxy-7a-methyl-1-oxooctahydro-1H-inden-4-yl]-3-oxopropanoyl-CoA + CoA <=> (3aS,4S,5R,7aS)-5-Hydroxy-7a-methyl-1-oxooctahydro-1H-indene-4-carboxyl-CoA + Acetyl-CoA (R13479, EC 2.3.1.16). Catalysed by acetyl-CoA acyltransferase: EXU32_13220.
* 9-Carboxy-6-methyl-3,7-dioxononanoyl-CoA => Acetyl-CoA + 7-Carboxy-4-methyl-5-oxoheptanoyl-CoA. 9-Carboxy-6-methyl-3,7-dioxononanoyl-CoA + CoA <=> 7-Carboxy-4-methyl-5-oxoheptanoyl-CoA + Acetyl-CoA (R13483, EC 2.3.1.16). Catalysed by acetyl-CoA acyltransferase: EXU32_13220.
* (25R)-3-Oxocholest-4-en-26-oyl-CoA <=> (25S)-3-Oxocholest-4-en-26-oyl-CoA (R13462, EC 5.1.99.4). Catalysed by alpha-methylacyl-CoA racemase: EXU32_15110.
* 5-Androstene-3,17-dione <=> Androstenedione (R09955, EC 5.3.3.1). Catalysed by steroid Delta-isomerase: EXU32_11870.
* 3,24-Dioxocholest-4-en-26-oyl-CoA => Propanoyl-CoA + 3-Oxochol-4-en-24-oyl-CoA. 3,24-Dioxocholest-4-en-26-oyl-CoA + CoA <=> 3-Oxochol-4-en-24-oyl-CoA + Propanoyl-CoA (R13467, EC 2.3.1.16). Catalysed by acetyl-CoA acyltransferase: EXU32_13220.
* 3,22-Dioxochol-4-en-24-oyl-CoA => Acetyl-CoA + 3-Oxopregnene-20-carboxyl-CoA. 3,22-Dioxochol-4-en-24-oyl-CoA + CoA <=> 3-Oxopregnene-20-carboxyl-CoA + Acetyl-CoA (R13471, EC 2.3.1.16). Catalysed by acetyl-CoA acyltransferase: EXU32_13220.

This pathway is Steroid degradation - Janibacter limosus.
KEGG pathway jli00984
Class: Metabolism > Xenobiotics biodegradation and metabolism
